One subsystem of EMBL GEMs Defluviitoga tunisiensis, a genome-scale metabolic model of Defluviitoga tunisiensis: 16 reactions and 13 genes.
The model file names no subsystems; reactions are grouped by the subsystem or pathway that their identifiers have in BiGG, VMH, KEGG or MetaCyc, so a group may be only a fragment of its pathway.

1. 2-aceto-2-hydroxybutanoate synthase, EC 2.2.1.6
   2-Oxobutanoate + H+ + Pyruvate -> (S)-2-Aceto-2-hydroxybutanoate + CO2  (cytosol)
   Genes: WP_045088146.1 and WP_045088147.1

2. Ketol-acid reductoisomerase (2-Acetolactate), EC 1.1.1.86
   (S)-2-Aceto-2-hydroxybutanoate + H+ + NADPH <-> (R)-2,3-Dihydroxy-3-methylpentanoate + NADP+  (cytosol)
   Genes: WP_062198236.1

3. Dihydroxy-acid dehydratase (2,3-dihydroxy-3-methylpentanoate), EC 4.2.1.9
   (R)-2,3-Dihydroxy-3-methylpentanoate -> (S)-3-Methyl-2-oxopentanoate + H2O  (cytosol)
   Genes: WP_084217237.1

4. Isoleucine transaminase, EC 2.6.1.42
   2-Oxoglutarate + L-Isoleucine <-> (S)-3-Methyl-2-oxopentanoate + L-Glutamate  (cytosol)
   Genes: ACZ5LC_RS07060 [WP_045088416_1]

5. Leucine transaminase, EC 2.6.1.67
   2-Oxoglutarate + L-Leucine <-> 4-Methyl-2-oxopentanoate + L-Glutamate  (cytosol)
   Genes: ACZ5LC_RS07060 [WP_045088416_1]

6. L leucine dehydrogenase, EC 1.4.1.9
   H2O + L-Leucine + NAD+ <-> 4-Methyl-2-oxopentanoate + H+ + NADH + Ammonium  (cytosol)
   Genes: ACZ5LC_RS05910 [WP_045088224_1]

7. Valine transaminase, EC 2.6.1.6
   2-Oxoglutarate + L-Valine <-> 3-Methyl-2-oxobutanoate + L-Glutamate  (cytosol)
   Genes: ACZ5LC_RS07060 [WP_045088416_1]

8. 2-isopropylmalate synthase, EC 2.3.3.13
   3-Methyl-2-oxobutanoate + Acetyl-CoA + H2O -> 3-Carboxy-3-hydroxy-4-methylpentanoate + CoA + H+  (cytosol)
   Genes: ACZ5LC_RS05380 [WP_045088148_1] or WP_045088693.1

9. 2-isopropylmalate hydratase, EC 4.2.1.33
   2-Isopropylmaleate + H2O <-> 3-Carboxy-3-hydroxy-4-methylpentanoate  (cytosol)
   Genes: ACZ5LC_RS05310 [WP_045088138_1] or (ACZ5LC_RS05310 [WP_045088138_1] and WP_045088139.1) or (leuC [WP_045088149_1] and leuD [WP_045088150_1])

10. Valine dehydrogenase, EC 1.4.1.23, 1.4.1.9
   H2O + NAD+ + L-Valine <-> 3-Methyl-2-oxobutanoate + H+ + NADH + Ammonium  (cytosol)
   Genes: ACZ5LC_RS05910 [WP_045088224_1]

11. Acetolactate synthase, EC 2.2.1.6
   H+ + 2 Pyruvate -> (S)-2-Acetolactate + CO2  (cytosol)
   Genes: WP_045088146.1 and WP_045088147.1

12. Ketol-acid reductoisomerase (2,3-dihydroxy-3-methylbutanoate), EC 1.1.1.86
   (R)-2,3-Dihydroxy-3-methylbutanoate + NADP+ <-> (S)-2-Acetolactate + H+ + NADPH  (cytosol)
   Genes: WP_062198236.1

13. Dihydroxy-acid dehydratase (2,3-dihydroxy-3-methylbutanoate), EC 4.2.1.9
   (R)-2,3-Dihydroxy-3-methylbutanoate -> 3-Methyl-2-oxobutanoate + H2O  (cytosol)
   Genes: WP_084217237.1

14. 3-isopropylmalate dehydrogenase, EC 1.1.1.85
   3-Carboxy-2-hydroxy-4-methylpentanoate + NAD+ -> 3-Carboxy-4-methyl-2-oxopentanoate + H+ + NADH  (cytosol)
   Genes: WP_045088692.1

15. 2-Oxo-4-methyl-3-carboxypentanoate decarboxylation, EC 1.1.1.85
   3-Carboxy-4-methyl-2-oxopentanoate + H+ -> 4-Methyl-2-oxopentanoate + CO2  (cytosol)
   Genes: none (spontaneous)

16. 3-isopropylmalate dehydratase, EC 4.2.1.33
   3-Carboxy-2-hydroxy-4-methylpentanoate <-> 2-Isopropylmaleate + H2O  (cytosol)
   Genes: ACZ5LC_RS05310 [WP_045088138_1] or (ACZ5LC_RS05310 [WP_045088138_1] and WP_045088139.1) or (leuC [WP_045088149_1] and leuD [WP_045088150_1])

Genes: WP_045088146.1, WP_045088147.1, WP_084217237.1, ACZ5LC_RS07060, WP_045088692.1, ACZ5LC_RS05310, WP_045088139.1, leuC, leuD, ACZ5LC_RS05380, WP_045088693.1, WP_062198236.1, ACZ5LC_RS05910

Subsystem: Valine, leucine, and isoleucine metabolism